# Cadherin signaling - Molothrus ater (brown-headed cowbird)
KEGG pathway mate04519
Organism: Molothrus ater (brown-headed cowbird) (Eukaryotes > Animals > Birds > Passeriformes)
Projected from a reference pathway through KEGG orthologs, so not all of it need apply to this organism.
Only part of this genome's gene assignments is listed here.

## Interactions and regulation (reference wiring, genes placed by orthology)
- The complex of WASF1 + ABI2 + BRK1 + CYFIP1/CYFIP2 activates ARPC5 group (ARPC5, ARPC5L, ARPC4, ARPC1A, ARPC1B, ACTR3, ACTR3B, ACTR2, ARPC2).
- ARPC5 group activates ACTB/ACTG1/118690620 [ACTB_G1].
- WNT16 group (WNT16, WNT4, WNT1, WNT2B, WNT2, WNT5A, WNT5B, WNT6, WNT10A, WNT11, 118698734 [WNT11]) activates the complex of LRP5/LRP6 + FZD10 group (FZD10, FZD9, FZD2, FZD5, FZD8, FZD3, FZD7, FZD1, FZD4, FZD6).
- The complex of LRP5/LRP6 + FZD10 group activates DVL3/DVL1.
- DVL3/DVL1 inhibits the complex of GSK3B + AXIN1/AXIN2 + APC2/APC.
- CDH4 group (CDH4, CDH5, CDH11, CDH12, CDH15, CDH23, 118691178 [CDH3], 118691206 [CDH1]) dissociates from CTNND1/CTNND2 and CTNNB1.
- CTNND1/CTNND2 activates VAV3/VAV2.
- CTNND1/CTNND2 inhibits RHOA.
- VAV3/VAV2 activates CDC42 and RAC1/RAC2.
- RHOA activates ROCK1/ROCK2.
- ROCK1/ROCK2 indirectly activates CHUK/IKBKB/IKBKG.
- CHUK/IKBKB/IKBKG phosphorylates NFKBIA.
- NFKBIA dissociates from the complex of NFKB1 + RELA.
- CTNNB1 indirectly activates CTNNB1.
- CTNNB1 dissociates from CTNNA2/CTNNA3/CTNNA1.
- CTNNB1 activates the complex of TCF7 + CREBBP/EP300.
- CTNNA2/CTNNA3/CTNNA1 inhibits CHUK/IKBKB/IKBKG.
- GSK3B inhibits CTNNB1 by phosphorylation.
- AXIN1/AXIN2 activates the complex of GSK3B + APC2/APC + CSNK1A1.
- RAC1/RAC2 activates WASF1.
- CDH4 group binds CTNNB1, JUP and CTNND1/CTNND2.
- CDH4 group activates EGFR/ERBB2, MET, FLT4/KDR, IGF1R and PDGFRA/PDGFRB.
- JUP binds CTNNA2/CTNNA3/CTNNA1.
- CTNNA2/CTNNA3/CTNNA1 binds WTIP/LIMD1, ACTB/ACTG1/118690620 [ACTB_G1] and AFDN/VCL/ACTN1.
- CTNNA2/CTNNA3/CTNNA1 activates NF2/118694168 [NF2].
- WTIP/LIMD1 indirectly activates the complex of TEAD1/TEAD3 + WWTR1.
- WTIP/LIMD1 inhibits LATS1/LATS2.
- LATS1/LATS2 inhibits the complex of TEAD1/TEAD3 + WWTR1 by phosphorylation.
- AFDN/VCL/ACTN1 binds ACTB/ACTG1/118690620 [ACTB_G1].
- CTNNB1 binds CTNNA2/CTNNA3/CTNNA1.
- NF2/118694168 [NF2] activates SAV1.
- SAV1 activates LATS1/LATS2 by phosphorylation.
- PCDH9 group (PCDH9, PCDH7, PCDH20, PCDH1, PCDH11X) inhibits PPP1CB/PPP1CA/PPP1CC and CTNNB1.
- PCDH19 indirectly activates the complex of GSK3B + APC2/APC + CSNK1A1.
- TAOK3/TAOK1 activates MAP2K3 by phosphorylation.
- MAP2K3 activates MAPK13 group (MAPK13, MAPK14, MAPK12, MAPK11) by phosphorylation.
- MAPK13 group activates TAOK3/TAOK1.
- EGFR/ERBB2 indirectly activates RRAS2 group (RRAS2, MRAS, KRAS, NRAS).
- RRAS2 group activates RAF1.
- RAF1 activates MAP2K1/MAP2K2 by phosphorylation.
- MAP2K1/MAP2K2 activates MAPK1 by phosphorylation.
- PCDH19 binds GABRA4 group (GABRA4, GABRA5, GABRA2, GABRA6, GABRA1, GABRB1, GABRB3, GABRB2, GABRD, GABRG1, GABRG3, GABRG2, GABRP, 118698644 [GABRA], 118688246 [GABRP], 118698796 [GABRQ]) and the complex of WASF1 + ABI2 + BRK1 + CYFIP1/CYFIP2.
- The complex of WASF1 + ABI2 + BRK1 + CYFIP1/CYFIP2 activates ARPC5 group.
- ACTB/ACTG1/118690620 [ACTB_G1] indirectly activates GABRA4 group.
- SHOC2 activates RRAS2 group.
- PCDH15 binds CDH23.
- CDH23 binds USH1C/USH1G.
- USH1C/USH1G binds MYO7A.
- CDH23 binds PCDH15.
- PCDH15 binds the complex of LHFPL6 group (LHFPL6, LHFPL4, LHFPL5, LHFPL3, LHFPL2) + TMIE + TMC3 group (TMC3, TMC5, TMC6, TMC2, TMC1) + CIB2.
- WNT16 group activates the complex of LRP5/LRP6 + FZD10 group.
- The complex of LRP5/LRP6 + FZD10 group indirectly activates CTNNB1.
- CTNNB1 activates the complex of TCF7 + CREBBP/EP300.
- JUP inhibits CTNNB1.
- The complex of PKP3 + DSP + JUP binds DES.
- FAT4 binds AMOTL1/AMOTL2, the complex of MPDZ + PALS1 and ATN1.
- CELSR3/CELSR2/CELSR1 binds the complex of CELSR3/CELSR2/CELSR1 + VANGL1/VANGL2.
- FAT1/FAT2/FAT3 binds ATN1, ABI2 group (ABI2, CYFIP1, CYFIP2, BRK1, WASF1) and ENAH.
- VANGL1/VANGL2 activates PRICKLE2/PRICKLE1.
- WNT5A group (WNT5A, WNT5B, WNT11, 118698734 [WNT11]) activates the complex of CELSR3/CELSR2/CELSR1 + FZD10 group.
- The complex of CELSR3/CELSR2/CELSR1 + FZD10 group activates the complex of DVL3/DVL1 + ANKRD6.
- The complex of DVL3/DVL1 + ANKRD6 activates DAAM2/DAAM1.
- The complex of DVL3/DVL1 + ANKRD6 indirectly activates RAC1/RAC2.
- DAAM2/DAAM1 dissociates from RHOA.
- RHOA indirectly activates MAPK10/MAPK8/MAPK9.
- RAC1/RAC2 indirectly activates MAPK10/MAPK8/MAPK9.

## Genes
- WNT2B (118696279): wingless-type MMTV integration site family, member 2 [K00182]
- WNT2 (118697966): wingless-type MMTV integration site family, member 2 [K00182]
- WNT4 (118695035): wingless-type MMTV integration site family, member 4 [K00408]
- WNT5A (118691834): wingless-type MMTV integration site family, member 5 [K00444]
- WNT5B (118697719): wingless-type MMTV integration site family, member 5 [K00444]
- WNT6 (118688927): wingless-type MMTV integration site family, member 6 [K00445]
- WNT10A (118688894): wingless-type MMTV integration site family, member 10 [K01357]
- WNT11 (118691864): wingless-type MMTV integration site family, member 11 [K01384]
- 118698734: wingless-type MMTV integration site family, member 11 [K01384]
- WNT16 (118698036): wingless-type MMTV integration site family, member 16 [K01558]
- APC2 (118696872): adenomatosis polyposis coli protein [K02085]
- APC (118699274): adenomatosis polyposis coli protein [K02085]
- CTNNB1 (118694683): catenin beta 1 [K02105]
- AXIN1 (118692436): axin 1 [K02157]
- FZD2 (118696827): frizzled 2 [K02235]
- FZD3 (118684764): frizzled 3 [K02329]
- DVL3 (118690252): segment polarity protein dishevelled [K02353]
- DVL1 (118700370): segment polarity protein dishevelled [K02353]
- FZD4 (118689984): frizzled 4 [K02354]
- FZD5 (118689150): frizzled 5/8 [K02375]
- FZD8 (118701891): frizzled 5/8 [K02375]
- FZD6 (118701662): frizzled 6 [K02376]
- FZD7 (118688997): frizzled 1/7 [K02432]
- FZD1 (118701948): frizzled 1/7 [K02432]
- NFKB1 (118685939): nuclear factor NF-kappa-B p105 subunit [K02580]
- TCF7 (118692088): transcription factor 7 [K02620]
- FZD10 (118693010): frizzled 9/10 [K02842]
- FZD9 (118694145): frizzled 9/10 [K02842]
- LRP5 (118687438): low density lipoprotein receptor-related protein 5/6 [K03068]
- LRP6 (118698343): low density lipoprotein receptor-related protein 5/6 [K03068]
- GSK3B (118701589): glycogen synthase kinase 3 beta [K03083; EC 2.7.11.26]
- WNT1 (118697330): wingless-type MMTV integration site family, member 1 [K03209]
- EGFR (118701605): epidermal growth factor receptor [K04361; EC 2.7.10.1]
- PDGFRA (118686323): platelet-derived growth factor receptor alpha [K04363; EC 2.7.10.1]
- RAF1 (118700318): RAF proto-oncogene serine/threonine-protein kinase [K04366; EC 2.7.11.1]
- MAP2K1 (118690577): mitogen-activated protein kinase kinase 1 [K04368; EC 2.7.12.2]
- MAP2K2 (118697011): mitogen-activated protein kinase kinase 2 [K04369; EC 2.7.12.2]
- MAPK1 (118692997): mitogen-activated protein kinase 1/3 [K04371; EC 2.7.11.24]
- AXIN2 (118693681): axin 2 [K04385]
- RAC1 (118692773): Ras-related C3 botulinum toxin substrate 1 [K04392]
- CDC42 (118695009): cell division control protein 42 [K04393]
- TAOK3 (118692834): thousand and one amino acid protein kinase [K04429; EC 2.7.11.1]
- TAOK1 (118694313): thousand and one amino acid protein kinase [K04429; EC 2.7.11.1]
- MAP2K3 (118692669): mitogen-activated protein kinase kinase 3 [K04432; EC 2.7.12.2]
- MAPK10 (118685805): mitogen-activated protein kinase 8/9/10 (c-Jun N-terminal kinase) [K04440; EC 2.7.11.24]
- MAPK8 (118688103): mitogen-activated protein kinase 8/9/10 (c-Jun N-terminal kinase) [K04440; EC 2.7.11.24]
- MAPK9 (118691929): mitogen-activated protein kinase 8/9/10 (c-Jun N-terminal kinase) [K04440; EC 2.7.11.24]
- MAPK13 (118696285): p38 MAP kinase [K04441; EC 2.7.11.24]
- MAPK14 (118696286): p38 MAP kinase [K04441; EC 2.7.11.24]
- MAPK12 (118697851): p38 MAP kinase [K04441; EC 2.7.11.24]
- MAPK11 (118697853): p38 MAP kinase [K04441; EC 2.7.11.24]
- CHUK (118688281): inhibitor of nuclear factor kappa-B kinase subunit alpha [K04467; EC 2.7.11.10]
- CREBBP (118692599): E1A/CREB-binding protein [K04498; EC 2.3.1.48]
- EP300 (118697637): E1A/CREB-binding protein [K04498; EC 2.3.1.48]
- PSEN1 (118687162): presenilin 1 [K04505; EC 3.4.23.-]
- VANGL1 (118689704): vang-like [K04510]
- VANGL2 (118696156): vang-like [K04510]
- PRICKLE2 (118691633): prickle [K04511]
- PRICKLE1 (118697569): prickle [K04511]
- DAAM2 (118684933): dishevelled associated activator of morphogenesis [K04512]
- DAAM1 (118687206): dishevelled associated activator of morphogenesis [K04512]
- RHOA (118691546): Ras homolog gene family, member A [K04513]
- ROCK1 (118700955): Rho-associated protein kinase 1 [K04514; EC 2.7.11.39]
- PSEN2 (118685160): presenilin 2 [K04522; EC 3.4.23.-]
- CELSR1 (118698191): cadherin EGF LAG seven-pass G-type receptor 1 [K04600]
- CELSR2 (118696440): cadherin EGF LAG seven-pass G-type receptor 2 [K04601]
- CELSR3 (118691581): cadherin EGF LAG seven-pass G-type receptor 3 [K04602]
- NFKBIA (118687898): NF-kappa-B inhibitor alpha [K04734]
- RELA (118701040): transcription factor p65 [K04735]
- 118701655: voltage-gated sodium channel type V alpha [K04838]
- SCN2B (118695753): voltage-gated sodium channel type II beta [K04846]
- SCN4B (118695731): voltage-gated sodium channel type IV beta [K04848]
- ERBB2 (118696780): receptor tyrosine-protein kinase erbB-2 [K05083; EC 2.7.10.1]
- IGF1R (118690548): insulin-like growth factor 1 receptor [K05087; EC 2.7.10.1]
- PDGFRB (118692145): platelet-derived growth factor receptor beta [K05089; EC 2.7.10.1]
- FLT4 (118692181): FMS-like tyrosine kinase 4 [K05097; EC 2.7.10.1]
- KDR (118686635): kinase insert domain protein receptor [K05098; EC 2.7.10.1]
- MET (118698415): proto-oncogene tyrosine-protein kinase Met [K05099; EC 2.7.10.1]
- RYK (118690300): RYK receptor-like tyrosine kinase [K05128; EC 2.7.10.1]
- GABRA4 (118686139): gamma-aminobutyric acid receptor subunit alpha [K05175]
- GABRA5 (118686597): gamma-aminobutyric acid receptor subunit alpha [K05175]
- GABRA2 (118686728): gamma-aminobutyric acid receptor subunit alpha [K05175]
- GABRA6 (118692094): gamma-aminobutyric acid receptor subunit alpha [K05175]
- GABRA1 (118692095): gamma-aminobutyric acid receptor subunit alpha [K05175]
- 118698644: gamma-aminobutyric acid receptor subunit alpha [K05175]
- GABRB1 (118686115): gamma-aminobutyric acid receptor subunit beta [K05181]
- GABRB3 (118687659): gamma-aminobutyric acid receptor subunit beta [K05181]
- GABRB2 (118691948): gamma-aminobutyric acid receptor subunit beta [K05181]
- GABRD (118694850): gamma-aminobutyric acid receptor subunit delta [K05184]
- GABRG1 (118686044): gamma-aminobutyric acid receptor subunit gamma [K05186]
- GABRG3 (118686144): gamma-aminobutyric acid receptor subunit gamma [K05186]
- GABRG2 (118692092): gamma-aminobutyric acid receptor subunit gamma [K05186]
- 118688246: gamma-aminobutyric acid receptor subunit pi [K05189]
- GABRP (118692329): gamma-aminobutyric acid receptor subunit pi [K05189]
- 118698796: gamma-aminobutyric acid receptor subunit theta [K05192]
- ATN1 (118700021): atrophin-1 (dentatorubral-pallidoluysian atrophy protein) [K05626]
- 118691206: cadherin 1, type 1, E-cadherin [K05689]
- CTNND1 (118687514): catenin (cadherin-associated protein), delta 1 [K05690]
- CTNNA2 (118685843): catenin alpha [K05691]
- CTNNA3 (118688082): catenin alpha [K05691]
- CTNNA1 (118692317): catenin alpha [K05691]
- 118690620: actin beta/gamma 1 [K05692]
- ACTB (118692515): actin beta/gamma 1 [K05692]
- ACTG1 (118693708): actin beta/gamma 1 [K05692]
- ACTN1 (118686922): actinin alpha 1/4 [K05699]
- VCL (118688042): vinculin [K05700]
- AFDN (118684555): afadin [K05702]
- PTK2 (118684116): focal adhesion kinase 1 [K05725; EC 2.7.10.2]
- VAV3 (118689617): guanine nucleotide exchange factor VAV [K05730]
- VAV2 (118693309): guanine nucleotide exchange factor VAV [K05730]
- ENAH (118684607): enabled [K05746]
- CYFIP1 (118686698): cytoplasmic FMR1 interacting protein [K05749]
- CYFIP2 (118692326): cytoplasmic FMR1 interacting protein [K05749]
- ABI2 (118688946): abl interactor 2 [K05751]
- BRK1 (118691667): chromosome 3 open reading frame 10 [K05752]
- WASF1 (118685071): WAS protein family, member 1 [K05753]
- ARPC5 (118689702): actin related protein 2/3 complex, subunit 5 [K05754]
- ARPC5L (118693384): actin related protein 2/3 complex, subunit 5 [K05754]
- ARPC4 (118691701): actin related protein 2/3 complex, subunit 4 [K05755]
- ARPC1A (118692583): actin related protein 2/3 complex, subunit 1A/1B [K05757]
- ARPC1B (118692804): actin related protein 2/3 complex, subunit 1A/1B [K05757]
- ARPC2 (118689012): actin related protein 2/3 complex, subunit 2 [K05758]
- PALS1 (118687030): MAGUK p55 subfamily member 5 [K06091]
- MPDZ (118699146): multiple PDZ domain protein [K06095]
- AMOTL1 (118688308): angiomotin like [K06104]
- AMOTL2 (118690382): angiomotin like [K06104]
- NCSTN (118695852): nicastrin [K06171]
- APH1A (118696007): gamma-secretase subunit APH-1 [K06172]
- 118699707: gamma-secretase subunit APH-1 [K06172]
- PPP1CB (118684590): serine/threonine-protein phosphatase PP1 catalytic subunit [K06269; EC 3.1.3.16]
- PPP1CA (118687754): serine/threonine-protein phosphatase PP1 catalytic subunit [K06269; EC 3.1.3.16]
- PPP1CC (118693006): serine/threonine-protein phosphatase PP1 catalytic subunit [K06269; EC 3.1.3.16]
- CDH5 (118691390): cadherin 5, type 2, VE-cadherin [K06533]
- YWHAE (118694328): 14-3-3 protein epsilon [K06630]
- ADAM10 (118690610): disintegrin and metalloproteinase domain-containing protein 10 [K06704; EC 3.4.24.81]
- 118691178: cadherin 3, type 1, P-cadherin [K06796]
- CDH4 (118694440): cadherin 4, type 1, R-cadherin [K06797]
- CDH11 (118691126): cadherin 11, type 2, OB-cadherin [K06803]
- CDH12 (118701814): cadherin 12, type 2, N-cadherin 2 [K06804]
- CDH15 (118691093): cadherin 15, M-cadherin [K06809]
- CDH23 (118688182): cadherin 23 [K06813]
- IKBKB (118695191): inhibitor of nuclear factor kappa-B kinase subunit beta [K07209; EC 2.7.11.10]
- IKBKG (118700928): inhibitor of nuclear factor kappa-B kinase subunit gamma [K07210]
- GJA1 (118684855): gap junction alpha-1 protein [K07372]
- DES (118689086): desmin [K07610]
- KRAS (118700493): GTPase KRas [K07827]
- NRAS (118696345): GTPase NRas [K07828]
- RRAS2 (118687737): Ras-related protein R-Ras2 [K07830]
- MRAS (118688770): Ras-related protein M-Ras [K07831]
- RAC2 (118697840): Ras-related C3 botulinum toxin substrate 2 [K07860]
- LATS1 (118685006): serine/threonine-protein kinase LATS1/2 [K08791; EC 2.7.11.1]
- LATS2 (118699918): serine/threonine-protein kinase LATS1/2 [K08791; EC 2.7.11.1]
- CSNK1A1 (118692054): casein kinase 1, alpha [K08957; EC 2.7.11.1]
- TEAD1 (118687124): transcriptional enhancer factor [K09448]
- TEAD3 (118696309): transcriptional enhancer factor [K09448]
- JUP (118696724): junction plakoglobin [K10056]
- MYO7A (118690598): myosin VIIa [K10359]
- DSP (118694779): desmoplakin [K10381]
- YWHAQ (118685744): 14-3-3 protein beta/theta/zeta [K16197]
- YWHAB (118694445): 14-3-3 protein beta/theta/zeta [K16197]
- YWHAZ (118696454): 14-3-3 protein beta/theta/zeta [K16197]
- YWHAH (118692895): 14-3-3 protein gamma/eta [K16198]
- YWHAG (118694030): 14-3-3 protein gamma/eta [K16198]
- PCDH9 (118684664): protocadherin delta 1 [K16498]
- PCDH7 (118685894): protocadherin delta 1 [K16498]
- PCDH20 (118691828): protocadherin delta 1 [K16498]
- PCDH1 (118691934): protocadherin delta 1 [K16498]
- PCDH11X (118698539): protocadherin delta 1 [K16498]
- PCDH15 (118688107): protocadherin-15 [K16500]
- FAT1 (118685972): protocadherin Fat 1/3 [K16506]
- FAT2 (118692061): protocadherin Fat 1/3 [K16506]
- FAT3 (118698227): protocadherin Fat 1/3 [K16506]
- FAT4 (118686570): protocadherin Fat 4 [K16669]
- WTIP (118691349): LIM domain-containing protein [K16682]
- LIMD1 (118699110): LIM domain-containing protein [K16682]
- NF2 (118692909): merlin [K16684]
- 118694168: merlin [K16684]
- SAV1 (118687410): scaffold protein salvador [K16686]
- WWTR1 (118690258): WW domain-containing transcription regulator protein 1 [K16820]
- ACTR2 (118684645): actin-related protein 2 [K17260]
- ROCK2 (118685141): Rho-associated protein kinase 2 [K17388; EC 2.7.11.39]
- ACTR3 (118688938): actin-related protein 3 [K18584]
- ACTR3B (118701681): actin-related protein 3 [K18584]
- SHOC2 (118688150): leucine-rich repeat protein SHOC2 [K19613]
- ANKRD6 (118684827): ankyrin repeat domain-containing protein 6 [K21435]
- USH1C (118687810): harmonin [K21877]
- USH1G (118693850): Usher syndrome type-1G protein [K21878]
- TMC3 (118690722): transmembrane channel-like protein [K21988]
- TMC5 (118692681): transmembrane channel-like protein [K21988]
- TMC6 (118693611): transmembrane channel-like protein [K21988]
- TMC2 (118695173): transmembrane channel-like protein [K21988]
- TMC1 (118699535): transmembrane channel-like protein [K21988]
- CTNND2 (118700065): catenin delta-2 [K23491]
- CIB2 (118690808): calcium and integrin-binding protein 2 [K23837]
- LHFPL6 (118691444): LHFPL tetraspan subfamily member protein [K23893]
- LHFPL4 (118691699): LHFPL tetraspan subfamily member protein [K23893]
- LHFPL5 (118696204): LHFPL tetraspan subfamily member protein [K23893]
- LHFPL3 (118698140): LHFPL tetraspan subfamily member protein [K23893]
- LHFPL2 (118699081): LHFPL tetraspan subfamily member protein [K23893]
- TMIE (118701829): transmembrane inner ear expressed protein [K23907]
- PCDH19 (118698602): protocadherin-19, delta 2 [K28837]
- PKP3 (118687929): plakophilin 3 [K28841]
